One subsystem of 16bestgem Fragilariopsis cylindrus, a genome-scale metabolic model of Fragilariopsis cylindrus: 5 reactions and 12 genes.

1. Adenosine:orthophosphate ribosyltransferase
   adenosine + phosphate ⇌ adenine + α-D-ribose-1-phosphate  (cytosol)
   Genes: FRACYDRAFT_189350

2. guanosine:orthophosphate ribosyltransferase
   guanosine + phosphate ⇌ guanine + α-D-ribose-1-phosphate  (cytosol)
   Genes: FRACYDRAFT_189350

3. purine and uridine phosphorylase
   phosphate + uridine ⇌ α-D-ribose-1-phosphate + uracil  (cytosol)
   Genes: (FRACYDRAFT_211031) or (FRACYDRAFT_211024)

4. uridine kinase
   cytidine + ATP → CMP + ADP + H+  (cytosol)
   Genes: (FRACYDRAFT_277095) or (FRACYDRAFT_182808) or (FRACYDRAFT_211690) or (FRACYDRAFT_267087) or (FRACYDRAFT_274749)

5. small subunit of ribulose-1,5-bisphosphate carboxylase
   D-ribulose-1,5-bisphosphate + CO2 + H2O → 2 3-phospho-D-glycerate + 2 H+  (cytosol)
   Genes: (FRACYDRAFT_291571) or (FRACYDRAFT_238689) or (FRACYDRAFT_291573) or (FRACYDRAFT_184723)

Genes: FRACYDRAFT_189350, FRACYDRAFT_277095, FRACYDRAFT_182808, FRACYDRAFT_211690, FRACYDRAFT_267087, FRACYDRAFT_274749, FRACYDRAFT_291571, FRACYDRAFT_238689, FRACYDRAFT_291573, FRACYDRAFT_184723, FRACYDRAFT_211031, FRACYDRAFT_211024

Subsystem: nucleoside and nucleotide degradation (archaea)